A KEGG organism pathway
Organism: Nibribacter ruber (Prokaryotes > Bacteria > Bacteroidota > Nibribacter)
Projected from a reference pathway through KEGG orthologs, so not all of it need apply to this organism.

Reaction sequence 1 (genes listed for only part of it):
Step 1: L-Tyrosine <=> 3-(4-Hydroxyphenyl)pyruvate. L-Tyrosine + 2-Oxoglutarate <=> 3-(4-Hydroxyphenyl)pyruvate + L-Glutamate (R00734, EC 2.6.1.1, 2.6.1.9). Catalysed by aspartate aminotransferase: GU926_17465, GU926_01580; histidinol-phosphate aminotransferase: hisC (GU926_02355).
Step 2: 3-(4-Hydroxyphenyl)pyruvate => Homogentisate. 3-(4-Hydroxyphenyl)pyruvate + Oxygen <=> Homogentisate + CO2 (R02521, EC 1.13.11.27). Catalysed by 4-hydroxyphenylpyruvate dioxygenase: hppD (GU926_04325).
Step 3: Homogentisate => 4-Maleylacetoacetate. Homogentisate + Oxygen <=> 4-Maleylacetoacetate (R02519, EC 1.13.11.5). Catalysed by homogentisate 1,2-dioxygenase: GU926_13985.
Step 4: 4-Maleylacetoacetate => 4-Fumarylacetoacetate. Reaction R03181. No gene is listed for this step.
Step 5: 4-Fumarylacetoacetate => Acetoacetate + Fumarate. Acetoacetate + Fumarate <=> 4-Fumarylacetoacetate + H2O (R01364, EC 3.7.1.2). Catalysed by fumarylacetoacetase: fahA (GU926_16245).

Further reactions:
* 3,4-Dihydroxy-L-phenylalanine => Dopamine. 3,4-Dihydroxy-L-phenylalanine <=> Dopamine + CO2 (R02080, EC 4.1.1.28). Catalysed by aromatic-L-amino-acid/L-tryptophan decarboxylase: GU926_00845.
* L-Tyrosine => Tyramine. L-Tyrosine <=> Tyramine + CO2 (R00736, EC 4.1.1.28). Catalysed by aromatic-L-amino-acid/L-tryptophan decarboxylase: GU926_00845.
* Succinate semialdehyde => Succinate. Succinate semialdehyde + NAD+ + H2O <=> Succinate + NADH + H+ (R00713, EC 1.2.1.16). Catalysed by succinate-semialdehyde dehydrogenase / glutarate-semialdehyde dehydrogenase: GU926_04855.
* Succinate semialdehyde => Succinate. Succinate semialdehyde + NADP+ + H2O <=> Succinate + NADPH + H+ (R00714, EC 1.2.1.16, 1.2.1.79). Catalysed by succinate-semialdehyde dehydrogenase / glutarate-semialdehyde dehydrogenase: GU926_04855.

This pathway is Tyrosine metabolism - Nibribacter ruber.
KEGG pathway nib00350
Class: Metabolism > Amino acid metabolism
